Capsule polysaccharide biosynthesis in Enterococcus gallinarum

Class: Capsule biogenesis. Proteins placed by automatic annotation (unreviewed entries).

Member: non-specific protein-tyrosine kinase (EC 2.7.10.2). Genes: ywqD (NCTC12360_00031, A0A376GZQ2)
  L-tyrosyl-[protein] + ATP = O-phospho-L-tyrosyl-[protein] + ADP + H(+) [RHEA:10596]
